# Carbon fixation in photosynthetic organisms - Mesorhizobium japonicum MAFF 303099
KEGG pathway mlo00710
Organism: Mesorhizobium japonicum MAFF 303099 (Prokaryotes > Bacteria > Alphaproteobacteria > Mesorhizobium)
Derived from the reference map by orthology, which does not show that the pathway is active here.
Class: Metabolism > Energy metabolism

CAM (Crassulacean acid metabolism), light (module M00169, complete in this genome):
(1) (S)-Malate <=> Pyruvate + CO2. (S)-Malate + NADP+ <=> Pyruvate + CO2 + NADPH + H+ (R00216, EC 1.1.1.40). Catalysed by malate dehydrogenase (oxaloacetate-decarboxylating)(NADP+): mlr0809, mlr5329.
(2) Pyruvate => Phosphoenolpyruvate. ATP + Pyruvate + Orthophosphate <=> AMP + Phosphoenolpyruvate + Diphosphate (R00206, EC 2.7.9.1). Catalysed by pyruvate, orthophosphate dikinase: mlr7532.

Reductive pentose phosphate cycle (Calvin cycle) (module M00165, partly present):
(1) CO2 + D-Ribulose 1,5-bisphosphate => 3-Phospho-D-glycerate. Reaction R00024. No gene is listed for this step.
(2) 3-Phospho-D-glycerate => 3-Phospho-D-glyceroyl phosphate. ATP + 3-Phospho-D-glycerate <=> ADP + 3-Phospho-D-glyceroyl phosphate (R01512, EC 2.7.2.3). Catalysed by phosphoglycerate kinase: mlr3753.
(3) 3-Phospho-D-glyceroyl phosphate => D-Glyceraldehyde 3-phosphate. D-Glyceraldehyde 3-phosphate + Orthophosphate + NAD+ <=> 3-Phospho-D-glyceroyl phosphate + NADH + H+ (R01061, EC 1.2.1.12). Catalysed by glyceraldehyde 3-phosphate dehydrogenase (phosphorylating): mlr3750.
(4) D-Glyceraldehyde 3-phosphate <=> Glycerone phosphate (R01015, EC 5.3.1.1). Catalysed by triosephosphate isomerase (TIM): mll0610.
(5) D-Glyceraldehyde 3-phosphate + Glycerone phosphate => D-Fructose 1,6-bisphosphate. D-Fructose 1,6-bisphosphate <=> Glycerone phosphate + D-Glyceraldehyde 3-phosphate (R01068, EC 4.1.2.13). Catalysed by fructose-bisphosphate aldolase, class I: mlr3754; fructose-bisphosphate aldolase, class II: mll7273; fructose-bisphosphate aldolase, class I: mlr7221.
(6) D-Fructose 1,6-bisphosphate => D-Fructose 6-phosphate. D-Fructose 1,6-bisphosphate + H2O <=> D-Fructose 6-phosphate + Orthophosphate (R00762, EC 3.1.3.11). Catalysed by fructose-1,6-bisphosphatase II / sedoheptulose-1,7-bisphosphatase: mll0929.
(7) D-Fructose 6-phosphate + D-Glyceraldehyde 3-phosphate <=> D-Erythrose 4-phosphate + D-Xylulose 5-phosphate (R01067, EC 2.2.1.1). Catalysed by transketolase: mll5764, mll5765, mlr3749.
(8) D-Erythrose 4-phosphate + Glycerone phosphate => Sedoheptulose 1,7-bisphosphate. Sedoheptulose 1,7-bisphosphate <=> Glycerone phosphate + D-Erythrose 4-phosphate (R01829, EC 4.1.2.13). Catalysed by fructose-bisphosphate aldolase, class I: mlr3754; fructose-bisphosphate aldolase, class II: mll7273; fructose-bisphosphate aldolase, class I: mlr7221.
(9) From the product of step 7: D-Erythrose 4-phosphate + D-Fructose 6-phosphate => Sedoheptulose 7-phosphate + D-Glyceraldehyde 3-phosphate. Sedoheptulose 7-phosphate + D-Glyceraldehyde 3-phosphate <=> D-Erythrose 4-phosphate + D-Fructose 6-phosphate (R08575, EC 2.2.1.2). Catalysed by transaldolase: mlr4072.
(10) From the product of step 8: Sedoheptulose 1,7-bisphosphate => Sedoheptulose 7-phosphate. Sedoheptulose 1,7-bisphosphate + H2O <=> Sedoheptulose 7-phosphate + Orthophosphate (R01845, EC 3.1.3.11, 3.1.3.37). Catalysed by fructose-1,6-bisphosphatase II / sedoheptulose-1,7-bisphosphatase: mll0929.
(11) Sedoheptulose 7-phosphate + D-Glyceraldehyde 3-phosphate <=> D-Ribose 5-phosphate + D-Xylulose 5-phosphate (R01641, EC 2.2.1.1). Catalysed by transketolase: mll5764, mll5765, mlr3749.
(12) D-Ribose 5-phosphate <=> D-Ribulose 5-phosphate (R01056, EC 5.3.1.6). Catalysed by ribose 5-phosphate isomerase A: mll0526; ribose 5-phosphate isomerase B: msr7277.
(13) From the product of step 11: D-Xylulose 5-phosphate => D-Ribulose 5-phosphate. D-Ribulose 5-phosphate <=> D-Xylulose 5-phosphate (R01529, EC 5.1.3.1). Catalysed by ribulose-phosphate 3-epimerase: mlr4760, mlr7233.
(14) D-Ribulose 5-phosphate => D-Ribulose 1,5-bisphosphate. Reaction R01523. No gene is listed for this step.

Further reactions:
  Oxaloacetate => (S)-Malate. (S)-Malate + NAD+ <=> Oxaloacetate + NADH + H+ (R00342, EC 1.1.1.37). Catalysed by malate dehydrogenase: mll4308.
  Oxaloacetate => Phosphoenolpyruvate. ATP + Oxaloacetate <=> ADP + Phosphoenolpyruvate + CO2 (R00341, EC 4.1.1.49). Catalysed by phosphoenolpyruvate carboxykinase (ATP): mlr5096.

Modules complete in this genome:
  CAM (Crassulacean acid metabolism), light (M00169)
